Steroid biosynthesis in Larus smithsonianus

Class: Lipid metabolism. Proteins placed by automatic annotation (unreviewed entries).

Other members. Genes: Cyp17a1 (LARSMI_R12694, A0A852FZZ1)
